Protein modification > lipidation > Cys-linked prenylation > type-I protein prenyltransferase heterodimer > subunit beta
Arabidopsis thaliana, MapMan bin assignment (PLAZA 5.0)

Identifier: 18.3.2.1.2
Parent bin: Protein modification > lipidation > Cys-linked prenylation > type-I protein prenyltransferase heterodimer

Genes assigned to this bin (2):
- ERA1 (Prenyltransferase family protein)
- PGGT-I (Prenyltransferase family protein)
